EIF5A hypusination in Lophiostoma macrostomum CBS 122681

Class: Protein modification. Proteins placed by automatic annotation (unreviewed entries).

Member: deoxyhypusine monooxygenase (EC 1.14.99.29). Genes: LIA1 (K491DRAFT_689815, A0A6A6TH33)
  [eIF5A protein]-deoxyhypusine + AH2 + O2 = [eIF5A protein]-hypusine + A + H2O [RHEA:14101]
